Pathway: Cysteine and methionine metabolism - Legionella micdadei
KEGG pathway tmc00270
Organism: Legionella micdadei (Prokaryotes > Bacteria > other Gammaproteobacteria > Legionella)
Projected from a reference pathway through KEGG orthologs, so not all of it need apply to this organism.
Class: Metabolism > Amino acid metabolism

## Methionine degradation (module M00035, partly present)
(1) L-Methionine => S-Adenosyl-L-methionine. Orthophosphate + Diphosphate + S-Adenosyl-L-methionine <=> ATP + L-Methionine + H2O (R00177, EC 2.5.1.6). Catalysed by S-adenosylmethionine synthetase: metK (LMI_2656).
(2) S-Adenosyl-L-methionine => S-Adenosyl-L-homocysteine. Reaction R04858. No gene is listed for this step.
(3) S-Adenosyl-L-homocysteine => L-Homocysteine. S-Adenosyl-L-homocysteine + H2O <=> Adenosine + L-Homocysteine (R00192, EC 3.13.2.1). Catalysed by adenosylhomocysteinase: LMI_0908, ahcY (LMI_2655).
(4) L-Serine + L-Homocysteine => L-Cystathionine. Reaction R01290. No gene is listed for this step.

## Further reactions
  S-Adenosylmethioninamine => 5'-Methylthioadenosine. S-Adenosylmethioninamine + Putrescine <=> 5'-Methylthioadenosine + Spermidine (R01920, EC 2.5.1.16). Catalysed by spermidine synthase: LMI_1891.
  5'-Methylthioadenosine => S-Methyl-5-thio-D-ribose 1-phosphate. 5'-Methylthioadenosine + Orthophosphate <=> Adenine + S-Methyl-5-thio-D-ribose 1-phosphate (R01402, EC 2.4.2.28). Catalysed by purine-nucleoside/S-methyl-5'-thioadenosine phosphorylase / adenosine deaminase: LMI_1836.
  L-Aspartate => 4-Phospho-L-aspartate. ATP + L-Aspartate <=> ADP + 4-Phospho-L-aspartate (R00480, EC 2.7.2.4). Catalysed by aspartate kinase: lysC (LMI_1062); bifunctional diaminopimelate decarboxylase / aspartate kinase: LMI_1048.
  4-Phospho-L-aspartate => L-Aspartate 4-semialdehyde. L-Aspartate 4-semialdehyde + Orthophosphate + NADP+ <=> 4-Phospho-L-aspartate + NADPH + H+ (R02291, EC 1.2.1.11). Catalysed by aspartate-semialdehyde dehydrogenase: asd (LMI_2614).
  L-Homoserine <=> O-Succinyl-L-homoserine. Succinyl-CoA + L-Homoserine <=> CoA + O-Succinyl-L-homoserine (R01777, EC 2.3.1.46). Catalysed by homoserine O-acetyltransferase/O-succinyltransferase: LMI_2230.
  L-Cystathionine => L-Homocysteine. L-Cystathionine + H2O <=> L-Homocysteine + Ammonia + Pyruvate (R01286, EC 4.4.1.13). Catalysed by cysteine-S-conjugate beta-lyase: metC (LMI_1272).
  O-Acetyl-L-serine + Hydrogen sulfide => L-Cysteine. O-Acetyl-L-serine + Hydrogen sulfide <=> L-Cysteine + Acetate (R00897, EC 2.5.1.47). Catalysed by cysteine synthase: LMI_3045.
  L-Homoserine => O-Acetyl-L-homoserine. Acetyl-CoA + L-Homoserine <=> CoA + O-Acetyl-L-homoserine (R01776, EC 2.3.1.31). Catalysed by homoserine O-acetyltransferase/O-succinyltransferase: LMI_2230.
  2-Oxobutanoate <=> (S)-2-Aminobutanoate. (S)-2-Aminobutanoate + 2-Oxoglutarate <=> 2-Oxobutanoate + L-Glutamate (R10991, EC 2.6.1.42). Catalysed by branched-chain amino acid aminotransferase: ilvE (LMI_0646).
  (S)-2-Aminobutanoate => gamma-L-Glutamyl-L-2-aminobutyrate. ATP + L-Glutamate + (S)-2-Aminobutanoate <=> ADP + Orthophosphate + gamma-L-Glutamyl-L-2-aminobutyrate (R10993, EC 6.3.2.2). Catalysed by glutamate---cysteine ligase: LMI_2573.
  L-Cysteine <=> Pyruvate. L-Cysteine + H2O <=> Hydrogen sulfide + Pyruvate + Ammonia (R00782, EC 4.4.1.13, 4.4.1.28). Catalysed by cysteine-S-conjugate beta-lyase: metC; L-cysteine desulfidase: LMI_1359.
  3-Sulfino-L-alanine => 3-Sulfinylpyruvate. 3-Sulfino-L-alanine + 2-Oxoglutarate <=> 3-Sulfinylpyruvate + L-Glutamate (R02619, EC 2.6.1.1). Catalysed by aspartate aminotransferase: aatA (LMI_0039).
  L-Cysteine <=> Mercaptopyruvate. L-Cysteine + 2-Oxoglutarate <=> Mercaptopyruvate + Glutamate (R00896, EC 2.6.1.1). Catalysed by aspartate aminotransferase: aatA.
  L-Cysteate <=> 3-Sulfopyruvate. L-Cysteate + 2-Oxoglutarate <=> 3-Sulfopyruvate + L-Glutamate (R02433, EC 2.6.1.1). Catalysed by aspartate aminotransferase: aatA.
  L-Cystine => Thiocysteine. L-Cystine + H2O <=> Pyruvate + Ammonia + Thiocysteine (R02408, EC 4.4.1.13). Catalysed by cysteine-S-conjugate beta-lyase: metC.
  L-Serine => Dehydroalanine. L-Serine <=> Dehydroalanine + H2O (R00590, EC 4.3.1.17). Catalysed by L-serine dehydratase: sdaA (LMI_2104).
  O-Phospho-L-serine <=> 3-Phosphonooxypyruvate. O-Phospho-L-serine + 2-Oxoglutarate <=> 3-Phosphonooxypyruvate + L-Glutamate (R04173, EC 2.6.1.52). Catalysed by phosphoserine aminotransferase: serC (LMI_1811).
  O-Phospho-L-serine => L-Cysteine. O-Phospho-L-serine + Hydrogen sulfide <=> L-Cysteine + Orthophosphate (R07274, EC 2.5.1.47). Catalysed by cysteine synthase: LMI_3045.
  (2R)-3-Sulfolactate <=> 3-Sulfopyruvate. (2R)-3-Sulfolactate + NAD+ <=> 3-Sulfopyruvate + NADH + H+ (R07136, EC 1.1.1.37). Catalysed by malate dehydrogenase: mdh (LMI_0793).
